One subsystem of EMBL GEMs Flavobacterium columnare ATCC 49512, a genome-scale metabolic model of Flavobacterium columnare ATCC 49512: 40 reactions and 22 genes.
The model file names no subsystems; reactions are grouped by the subsystem or pathway that their identifiers have in BiGG, VMH, KEGG or MetaCyc, so a group may be only a fragment of its pathway.

1. Acetyl-CoA acyltransferase (hexadecanoyl-CoA), (r)
   3-Oxooctadecanoyl-CoA + Coenzyme A ⇌ Acetyl-CoA + Palmitoyl-CoA (n-C16:0CoA)  (cytosol)

2. Acetyl-CoA C-acetyltransferase, EC 2.3.1.9
   2 Acetyl-CoA ⇌ Acetoacetyl-CoA + Coenzyme A  (cytosol)
   Genes: HUE53_RS11380

3. 3-hydroxyacyl-CoA dehydrogenase (acetoacetyl-CoA), EC 1.1.1.35
   Acetoacetyl-CoA + H+ + Nicotinamide adenine dinucleotide - reduced ⇌ (S)-3-Hydroxybutanoyl-CoA + Nicotinamide adenine dinucleotide  (cytosol)
   Genes: WP_014165627.1

4. 3-hydroxyacyl-CoA dehydratase (3-hydroxybutanoyl-CoA), EC 4.2.1.55
   (S)-3-Hydroxybutanoyl-CoA ⇌ Crotonoyl-CoA + H2O  (cytosol)
   Genes: HUE53_RS06705

5. Acyl-CoA dehydrogenase (butanoyl-CoA), EC 1.3.99.3
   Butanoyl-CoA + Flavin adenine dinucleotide oxidized ⇌ Crotonoyl-CoA + Flavin adenine dinucleotide reduced  (cytosol)
   Genes: HUE53_RS11270

6. Acetyl-CoA C-acyltransferase (butanoyl-CoA) (r), EC 2.3.1.9
   Acetyl-CoA + Butanoyl-CoA ⇌ 3-Oxohexanoyl-CoA + Coenzyme A  (cytosol)
   Genes: WP_014165272.1

7. 3-hydroxyacyl-CoA dehydrogenase (3-oxohexanoyl-CoA), EC 1.1.1.35
   3-Oxohexanoyl-CoA + H+ + Nicotinamide adenine dinucleotide - reduced ⇌ (S)-3-Hydroxyhexanoyl-CoA + Nicotinamide adenine dinucleotide  (cytosol)
   Genes: HUE53_RS11715 or WP_014165627.1

8. 3-hydroxyacyl-CoA dehydratase (3-hydroxyhexanoyl-CoA), EC 4.2.1.74
   (S)-3-Hydroxyhexanoyl-CoA ⇌ H2O + Trans-Hex-2-enoyl-CoA  (cytosol)
   Genes: HUE53_RS06705

9. Acyl-CoA dehydrogenase (hexanoyl-CoA), EC 1.3.99.3
   Flavin adenine dinucleotide oxidized + Hexanoyl-CoA (n-C6:0CoA) ⇌ Flavin adenine dinucleotide reduced + Trans-Hex-2-enoyl-CoA  (cytosol)
   Genes: HUE53_RS11270

10. Acetyl-CoA C-acyltransferase (hexanoyl-CoA) (r), EC 2.3.1.9
   Acetyl-CoA + Hexanoyl-CoA (n-C6:0CoA) ⇌ 3-Oxooctanoyl-CoA + Coenzyme A  (cytosol)
   Genes: WP_014165272.1

11. 3-hydroxyacyl-CoA dehydrogenase (3-oxooctanoyl-CoA), EC 1.1.1.35
   3-Oxooctanoyl-CoA + H+ + Nicotinamide adenine dinucleotide - reduced ⇌ (S)-3-Hydroxyoctanoyl-CoA + Nicotinamide adenine dinucleotide  (cytosol)
   Genes: HUE53_RS11715 or WP_014165627.1

12. 3-hydroxyacyl-CoA dehydratase (3-hydroxyoctanoyl-CoA), EC 4.2.1.74
   (S)-3-Hydroxyoctanoyl-CoA ⇌ H2O + Trans-Oct-2-enoyl-CoA  (cytosol)
   Genes: HUE53_RS06705

13. Acyl-CoA dehydrogenase (octanoyl-CoA), EC 1.3.99.3
   Flavin adenine dinucleotide oxidized + Octanoyl-CoA (n-C8:0CoA) ⇌ Flavin adenine dinucleotide reduced + Trans-Oct-2-enoyl-CoA  (cytosol)
   Genes: HUE53_RS11270

14. Acetyl-CoA C-acyltransferase (octanoyl-CoA) (r), EC 2.3.1.9
   Acetyl-CoA + Octanoyl-CoA (n-C8:0CoA) ⇌ 3-Oxodecanoyl-CoA + Coenzyme A  (cytosol)
   Genes: WP_014165272.1

15. 3-hydroxyacyl-CoA dehydrogenase (3-oxodecanoyl-CoA), EC 1.1.1.35
   3-Oxodecanoyl-CoA + H+ + Nicotinamide adenine dinucleotide - reduced ⇌ (S)-3-Hydroxydecanoyl-CoA + Nicotinamide adenine dinucleotide  (cytosol)
   Genes: HUE53_RS11715 or WP_014165627.1

16. 3-hydroxyacyl-CoA dehydratase (3-hydroxydecanoyl-CoA), EC 4.2.1.74
   (S)-3-Hydroxydecanoyl-CoA ⇌ Trans-Dec-2-enoyl-CoA + H2O  (cytosol)
   Genes: HUE53_RS06705

17. Acyl-CoA dehydrogenase (decanoyl-CoA), EC 1.3.99.3
   Decanoyl-CoA (n-C10:0CoA) + Flavin adenine dinucleotide oxidized ⇌ Trans-Dec-2-enoyl-CoA + Flavin adenine dinucleotide reduced  (cytosol)
   Genes: HUE53_RS11270

18. Acetyl-CoA C-acyltransferase (tetradecanoyl-CoA) (r), EC 2.3.1.9
   Acetyl-CoA + Tetradecanoyl-CoA (n-C14:0CoA) ⇌ 3-Oxohexadecanoyl-CoA + Coenzyme A  (cytosol)
   Genes: WP_014165272.1

19. 3-hydroxyacyl-CoA dehydrogenase (3-oxohexadecanoyl-CoA), EC 1.1.1.35
   3-Oxohexadecanoyl-CoA + H+ + Nicotinamide adenine dinucleotide - reduced ⇌ (S)-3-Hydroxyhexadecanoyl-CoA + Nicotinamide adenine dinucleotide  (cytosol)
   Genes: HUE53_RS11715 or WP_014165627.1

20. 3-hydroxyacyl-CoA dehydratase (3-hydroxyhexadecanoyl-CoA), EC 4.2.1.74
   (S)-3-Hydroxyhexadecanoyl-CoA ⇌ H2O + Trans-Hexadec-2-enoyl-CoA  (cytosol)
   Genes: HUE53_RS06705

21. Acyl-CoA dehydrogenase (hexadecanoyl-CoA), EC 1.3.99.3
   Flavin adenine dinucleotide oxidized + Palmitoyl-CoA (n-C16:0CoA) ⇌ Flavin adenine dinucleotide reduced + Trans-Hexadec-2-enoyl-CoA  (cytosol)
   Genes: HUE53_RS11270

22. 3-cis-2-trans-enoyl-CoA isomerase, EC 5.3.3.8
   Hexadecenoyl-CoA (n-C16:1CoA) ⇌ Trans-Hexadec-2-enoyl-CoA  (cytosol)
   Genes: HUE53_RS06705

23. Acetyl-CoA carboxylase, EC 6.4.1.2
   Acetyl-CoA + ATP + Bicarbonate → ADP + H+ + Malonyl-CoA + Phosphate  (cytosol)
   Genes: HUE53_RS00115 and accD and accC and accB

24. Malonyl-CoA-ACP transacylase, EC 2.3.1.86
   Acyl carrier protein + Malonyl-CoA ⇌ Coenzyme A + Malonyl-[acyl-carrier protein]  (cytosol)
   Genes: WP_014164735.1 or (WP_014164735.1 and WP_014166438.1)

25. Beta-ketoacyl-ACP synthase, EC 2.3.1.86
   Acetyl-ACP + H+ + Malonyl-[acyl-carrier protein] → Acyl carrier protein + Acetoacetyl-ACP + CO2  (cytosol)
   Genes: HUE53_RS08080 or HUE53_RS04725 or WP_014166619.1 or fabF or (HUE53_RS04245 and fabF)

26. Acetyl-CoA ACP transacylase, EC 2.3.1.86
   Acyl carrier protein + Acetyl-CoA ⇌ Acetyl-ACP + Coenzyme A  (cytosol)
   Genes: HUE53_RS00770 or HUE53_RS08080 or HUE53_RS04245 or HUE53_RS04725 or WP_014166619.1 or fabF or (HUE53_RS00770 and HUE53_RS08685) or (HUE53_RS04705 and WP_014166438.1)

27. Beta-ketoacyl-ACP synthase (2), EC 2.3.1.180
   Acetyl-CoA + H+ + Malonyl-[acyl-carrier protein] → Acetoacetyl-ACP + CO2 + Coenzyme A  (cytosol)
   Genes: HUE53_RS00770 or HUE53_RS08080 or HUE53_RS04705 or fabF or (HUE53_RS04245 and fabF)

28. 3-hydroxy-myristoyl-ACP synthesis
   Dodecanoyl-ACP (n-C12:0ACP) + 2 H+ + Malonyl-[acyl-carrier protein] + Nicotinamide adenine dinucleotide phosphate - reduced → (R)-3-Hydroxytetradecanoyl-[acyl-carrier protein] + Acyl carrier protein + CO2 + Nicotinamide adenine dinucleotide phosphate  (cytosol)
   Genes: (fabG and HUE53_RS04725) or (fabG and fabF) or (fabG and HUE53_RS04245 and fabF) or (WP_014166243.1 and HUE53_RS04245 and fabF)

29. Malonyl-ACP decarboxylase, EC 4.1.1.87
   H+ + Malonyl-[acyl-carrier protein] → Acetyl-ACP + CO2  (cytosol)
   Genes: HUE53_RS08080 or HUE53_RS04725 or fabF

30. Acyl-CoA dehydrogenase (dodecanoyl-CoA), EC 1.3.99.3
   Dodecanoyl-CoA (n-C12:0CoA) + Flavin adenine dinucleotide oxidized → Trans-Dodec-2-enoyl-CoA + Flavin adenine dinucleotide reduced  (cytosol)
   Genes: HUE53_RS11270

31. 3-hydroxyacyl-CoA dehydratase (3-hydroxydodecanoyl-CoA), EC 4.2.1.74
   (S)-3-Hydroxydodecanoyl-CoA ⇌ Trans-Dodec-2-enoyl-CoA + H2O  (cytosol)
   Genes: HUE53_RS06705

32. Acyl-CoA dehydrogenase (tetradecanoyl-CoA), EC 1.3.99.3
   Flavin adenine dinucleotide oxidized + Tetradecanoyl-CoA (n-C14:0CoA) ⇌ Flavin adenine dinucleotide reduced + Trans-Tetradec-2-enoyl-CoA  (cytosol)
   Genes: HUE53_RS11270

33. 3-cis-2-trans-enoyl-CoA isomerase, EC 5.3.3.8
   Tetradecenoyl-CoA (n-C14:1CoA) ⇌ Trans-Tetradec-2-enoyl-CoA  (cytosol)
   Genes: HUE53_RS06705

34. 3-hydroxyacyl-CoA dehydratase (3-hydroxytetradecanoyl-CoA), EC 4.2.1.74
   (S)-3-Hydroxytetradecanoyl-CoA ⇌ H2O + Trans-Tetradec-2-enoyl-CoA  (cytosol)
   Genes: HUE53_RS06705

35. Acyl-CoA dehydrogenase (octadecanoyl-CoA)
   Flavin adenine dinucleotide oxidized + Stearoyl-CoA (n-C18:0CoA) ⇌ Flavin adenine dinucleotide reduced + Trans-Octadec-2-enoyl-CoA  (cytosol)
   Genes: HUE53_RS11270

36. 3-cis-2-trans-enoyl-CoA isomerase, EC 5.3.3.8
   Octadecenoyl-CoA (n-C18:1CoA) ⇌ Trans-Octadec-2-enoyl-CoA  (cytosol)
   Genes: HUE53_RS06705

37. 3-hydroxyacyl-CoA dehydratase (3-hydroxyoctadecanoyl-CoA), EC 4.2.1.134
   (S)-3-Hydroxyoctadecanoyl-CoA ⇌ H2O + Trans-Octadec-2-enoyl-CoA  (cytosol)
   Genes: HUE53_RS06705

38. 3-hydroxyacyl-CoA dehydrogenase (3-oxododecanoyl-CoA), EC 1.1.1.35
   3-Oxododecanoyl-CoA + H+ + Nicotinamide adenine dinucleotide - reduced ⇌ (S)-3-Hydroxydodecanoyl-CoA + Nicotinamide adenine dinucleotide  (cytosol)
   Genes: HUE53_RS11715 or WP_014165627.1

39. 3-hydroxyacyl-CoA dehydrogenase (3-oxotetradecanoyl-CoA), EC 1.1.1.35
   3-Oxotetradecanoyl-CoA + H+ + Nicotinamide adenine dinucleotide - reduced ⇌ (S)-3-Hydroxytetradecanoyl-CoA + Nicotinamide adenine dinucleotide  (cytosol)
   Genes: HUE53_RS11715 or WP_014165627.1

40. 3-hydroxyacyl-CoA dehydrogenase (3-oxooctadecanoyl-CoA), peroxisomal, EC 1.1.1.35
   3-Oxooctadecanoyl-CoA + H+ + Nicotinamide adenine dinucleotide - reduced ⇌ (S)-3-Hydroxyoctadecanoyl-CoA + Nicotinamide adenine dinucleotide  (cytosol)
   Genes: WP_014165627.1

Subsystem: Membrane Lipid Metabolism